Sphingolipid metabolism in Gossypium schwendimanii

Class: Lipid metabolism. Proteins placed by automatic annotation (unreviewed entries).

Member: serine C-palmitoyltransferase (EC 2.3.1.50). Genes: Goshw_029446 (A0A7J9LZ50)
  L-serine + hexadecanoyl-CoA + H(+) = 3-oxosphinganine + CO2 + CoA [RHEA:14761]
Other members. Genes: Goshw_015757 (A0A7J9M3Y7), Goshw_021226 (A0A7J9MDV7)
